A KEGG organism pathway
Organism: Bacteroides faecis (Prokaryotes > Bacteria > Bacteroidota > Bacteroides)
The steps and any description are KEGG's general ones. This genome's genes are matched to them by orthology.
Only part of this genome's gene assignments is listed here.

Reaction sequence 1
1) L-Aspartate => 4-Phospho-L-aspartate. ATP + L-Aspartate <=> ADP + 4-Phospho-L-aspartate (R00480, EC 2.7.2.4). Catalysed by aspartate kinase: K6V30_01795, K6V30_20030; bifunctional aspartokinase / homoserine dehydrogenase 1: thrA (K6V30_01615).
2) 4-Phospho-L-aspartate => L-Aspartate 4-semialdehyde. L-Aspartate 4-semialdehyde + Orthophosphate + NADP+ <=> 4-Phospho-L-aspartate + NADPH + H+ (R02291, EC 1.2.1.11). Catalysed by aspartate-semialdehyde dehydrogenase: K6V30_06660.
3) L-Aspartate 4-semialdehyde => (2S,4S)-4-Hydroxy-2,3,4,5-tetrahydrodipicolinate. L-Aspartate 4-semialdehyde + Pyruvate <=> (2S,4S)-4-Hydroxy-2,3,4,5-tetrahydrodipicolinate + H2O (R10147, EC 4.3.3.7). Catalysed by 4-hydroxy-tetrahydrodipicolinate synthase: K6V30_03070, dapA (K6V30_16145).
4) (2S,4S)-4-Hydroxy-2,3,4,5-tetrahydrodipicolinate => 2,3,4,5-Tetrahydrodipicolinate. 2,3,4,5-Tetrahydrodipicolinate + NAD+ + H2O <=> (2S,4S)-4-Hydroxy-2,3,4,5-tetrahydrodipicolinate + NADH + H+ (R04198, EC 1.17.1.8). Catalysed by 4-hydroxy-tetrahydrodipicolinate reductase: dapB (K6V30_05190). Alternatively: 2,3,4,5-Tetrahydrodipicolinate + NADP+ + H2O <=> (2S,4S)-4-Hydroxy-2,3,4,5-tetrahydrodipicolinate + NADPH + H+ (R04199, EC 1.17.1.8). Catalysed by 4-hydroxy-tetrahydrodipicolinate reductase: dapB.
5) 2,3,4,5-Tetrahydrodipicolinate <=> LL-2,6-Diaminoheptanedioate. LL-2,6-Diaminoheptanedioate + 2-Oxoglutarate <=> 2,3,4,5-Tetrahydrodipicolinate + L-Glutamate + H2O (R07613, EC 2.6.1.83). Catalysed by LL-diaminopimelate aminotransferase: K6V30_08120, K6V30_19050.
6) LL-2,6-Diaminoheptanedioate <=> meso-2,6-Diaminoheptanedioate (R02735, EC 5.1.1.7). Catalysed by diaminopimelate epimerase: dapF (K6V30_19045).
7) meso-2,6-Diaminoheptanedioate => L-Lysine. meso-2,6-Diaminoheptanedioate <=> L-Lysine + CO2 (R00451, EC 4.1.1.20). Catalysed by diaminopimelate decarboxylase: K6V30_19850, lysA (K6V30_20025).

Further reactions
N-Succinyl-2-L-amino-6-oxoheptanedioate <=> N-Succinyl-LL-2,6-diaminoheptanedioate. N-Succinyl-LL-2,6-diaminoheptanedioate + 2-Oxoglutarate <=> N-Succinyl-2-L-amino-6-oxoheptanedioate + L-Glutamate (R04475, EC 2.6.1.17). Catalysed by acetylornithine/N-succinyldiaminopimelate aminotransferase: K6V30_07280.
L-2-Amino-6-oxoheptanedioate <=> meso-2,6-Diaminoheptanedioate. meso-2,6-Diaminoheptanedioate + NADP+ + H2O <=> L-2-Amino-6-oxoheptanedioate + Ammonia + NADPH + H+ (R02755, EC 1.4.1.16). Catalysed by diaminopimelate dehydrogenase: K6V30_24025.
LysW-gamma-L-lysine => L-Lysine. LysW-gamma-L-lysine + H2O <=> L-Lysine + alpha-Aminoadipate carrier protein LysW (R09779, EC 3.5.1.130). Catalysed by [amino group carrier protein]-lysine/ornithine hydrolase: K6V30_24250.
meso-2,6-Diaminoheptanedioate => UDP-N-acetylmuramoyl-L-alanyl-gamma-D-glutamyl-meso-2,6-diaminopimelate. ATP + UDP-N-acetylmuramoyl-L-alanyl-D-glutamate + meso-2,6-Diaminoheptanedioate <=> ADP + Orthophosphate + UDP-N-acetylmuramoyl-L-alanyl-gamma-D-glutamyl-meso-2,6-diaminopimelate (R02788, EC 6.3.2.13). Catalysed by UDP-N-acetylmuramoyl-L-alanyl-D-glutamate--2,6-diaminopimelate ligase: K6V30_05875.
UDP-N-acetylmuramoyl-L-alanyl-gamma-D-glutamyl-meso-2,6-diaminopimelate => UDP-N-acetylmuramoyl-L-alanyl-D-glutamyl-6-carboxy-L-lysyl-D-alanyl-D-alanine. ATP + UDP-N-acetylmuramoyl-L-alanyl-gamma-D-glutamyl-meso-2,6-diaminopimelate + D-Alanyl-D-alanine <=> ADP + Orthophosphate + UDP-N-acetylmuramoyl-L-alanyl-D-glutamyl-6-carboxy-L-lysyl-D-alanyl-D-alanine (R04617, EC 6.3.2.10). Catalysed by Alr-MurF fusion protein: K6V30_08915; UDP-N-acetylmuramoyl-tripeptide--D-alanyl-D-alanine ligase: K6V30_06695.
L-Homoserine <=> L-Aspartate 4-semialdehyde. L-Homoserine + NAD+ <=> L-Aspartate 4-semialdehyde + NADH + H+ (R01773, EC 1.1.1.3). Catalysed by bifunctional aspartokinase / homoserine dehydrogenase 1: thrA.
L-Homoserine <=> L-Aspartate 4-semialdehyde. L-Homoserine + NADP+ <=> L-Aspartate 4-semialdehyde + NADPH + H+ (R01775, EC 1.1.1.3). Catalysed by bifunctional aspartokinase / homoserine dehydrogenase 1: thrA.

This pathway is Lysine biosynthesis - Bacteroides faecis.
KEGG pathway bfe00300
Class: Metabolism > Amino acid metabolism

Modules complete in this genome
Lysine biosynthesis, DAP dehydrogenase pathway, aspartate => lysine (M00526)
Lysine biosynthesis, DAP aminotransferase pathway, aspartate => lysine (M00527)
